Transport in Microscilla marina ATCC 23134
Subsystem of EMBL GEMs Microscilla marina ATCC 23134, a genome-scale metabolic model of Microscilla marina ATCC 23134. It holds 43 reactions and 28 genes.
The model file names no subsystems; reactions are grouped by the subsystem or pathway that their identifiers have in BiGG, VMH, KEGG or MetaCyc, so a group may be only a fragment of its pathway.

- H+ [extracellular space] + 2-Phosphoglycolate [extracellular space] ⇌ 2-Phosphoglycolate [cytosol] + H+ [cytosol]. 2 Phosphoglycolate transport inout via proton symport, no gene assigned.
- 5-Methylthio-D-ribose [extracellular space] + H+ [extracellular space] ⇌ 5-Methylthio-D-ribose [cytosol] + H+ [cytosol]. 5 Methylthio D ribose transport inout via proton symport, no gene assigned.
- L Arabinitol [extracellular space] ⇌ L Arabinitol [cytosol]. L arabinitol transport via passive diffusion, no gene assigned.
- Adenosine [extracellular space] + H+ [extracellular space] → Adenosine [cytosol] + H+ [cytosol]. Adenosine transport in via proton symport, encoded by WP_002695672.1.
- L-Aspartate [extracellular space] + H+ [extracellular space] ⇌ L-Aspartate [cytosol] + H+ [cytosol]. L aspartate reversible transport via proton symport, encoded by WP_002698255.1.
- Cadmium [cytosol] + H+ [extracellular space] + Potassium [extracellular space] → H+ [cytosol] + Potassium [cytosol] + Cadmium [extracellular space]. Cadminum transport out via antiport, encoded by WP_002693442.1.
- ATP [cytosol] + H2O [cytosol] + Choline [extracellular space] → ADP [cytosol] + Choline [cytosol] + H+ [cytosol] + Phosphate [cytosol]. Choline transport via ABC system, encoded by WP_002705893.1 and WP_082226660.1.
- Citrate [extracellular space] + H+ [extracellular space] + Nickel [extracellular space] → Citrate [cytosol] + H+ [cytosol] + Nickel [cytosol]. Citrate transport in via Ni complex, no gene assigned.
- Co2+ [cytosol] ⇌ Co2+ [extracellular space]. Cobalt (Co+2) transport via diffusion (extracellular to cytoplasm), encoded by WP_002700426.1.
- ATP [cytosol] + Cu2+ [cytosol] + H2O [cytosol] → ADP [cytosol] + H+ [cytosol] + Phosphate [cytosol] + Cu2+ [extracellular space]. Copper export via ATPase (EC 3.6.3.4), encoded by WP_004155684.1 or WP_004155685.1.
- Cytidine [extracellular space] + H+ [extracellular space] → Cytidine [cytosol] + H+ [cytosol]. Cytidine transport in via proton symport, encoded by WP_002695672.1.
- D-Alanine [extracellular space] + H+ [extracellular space] ⇌ D-Alanine [cytosol] + H+ [cytosol]. D-alanine transport via proton symport, encoded by WP_002693669.1 or WP_004155965.1.
- Dodecanoate (n-C12:0) [periplasm] + H+ [periplasm] → Dodecanoate (n-C12:0) [cytosol] + H+ [cytosol]. Dodecanoate transport via proton symport, encoded by WP_002699111.1.
- H+ [extracellular space] + D-Serine [extracellular space] ⇌ H+ [cytosol] + D-Serine [cytosol]. D-serine transport via proton symport, encoded by WP_004155965.1.
- ATP [cytosol] + H2O [cytosol] + Fe2+ [extracellular space] → ADP [cytosol] + Fe2+ [cytosol] + H+ [cytosol] + Phosphate [cytosol]. Iron (II) transport via ABC system, encoded by WP_002695864.1.
- ATP [cytosol] + H2O [cytosol] + 2 Citrate [extracellular space] + Fe3+ [extracellular space] → ADP [cytosol] + 2 Citrate [cytosol] + Fe3+ [cytosol] + H+ [cytosol] + Phosphate [cytosol]. Iron  III  dicitrate transport via ABC system, encoded by WP_002703037.1 or WP_053337274.1.
- D-Galactose [extracellular space] + H+ [extracellular space] → D-Galactose [cytosol] + H+ [cytosol]. D galactose transport in via proton symport, encoded by WP_002694570.1.
- Phosphoenolpyruvate [cytosol] + Galactitol [extracellular space] → Galactitol 1-phosphate [cytosol] + Pyruvate [cytosol]. Galactitol transport via PEP:Pyr PTS, no gene assigned.
- L-Glutamate [extracellular space] + H+ [extracellular space] ⇌ L-Glutamate [cytosol] + H+ [cytosol]. L glutamate transport via proton symport  reversible, encoded by WP_002698255.1.
- L-Glutamate [extracellular space] + Sodium [extracellular space] → L-Glutamate [cytosol] + Sodium [cytosol]. Na+/glutamate symport, encoded by WP_002698255.1.
- ATP [cytosol] + H2O [cytosol] + Glycine betaine [extracellular space] → ADP [cytosol] + Glycine betaine [cytosol] + H+ [cytosol] + Phosphate [cytosol]. Glycine betaine transport via ABC system, encoded by WP_002705893.1 and WP_082226660.1.
- H+ [periplasm] + Hexadecanoate (n-C16:0) [periplasm] → H+ [cytosol] + Hexadecanoate (n-C16:0) [cytosol]. Hexadecanoate transport via proton symport, encoded by WP_002702275.1.
- H+ [extracellular space] + 4-Hydroxyphenylacetate [extracellular space] ⇌ H+ [cytosol] + 4-Hydroxyphenylacetate [cytosol]. Ydroxyphenylacetate transport in via proton symporter, no gene assigned.
- H+ [extracellular space] + Myo-Inositol [extracellular space] ⇌ H+ [cytosol] + Myo-Inositol [cytosol]. Inositol transport in via proton symport, no gene assigned.
- Potassium [extracellular space] → Potassium [cytosol]. Potassium transport via uniport (facilitated diffusion), encoded by WP_002702160.1.
- ATP [cytosol] + H2O [cytosol] + Maltoheptaose [extracellular space] → ADP [cytosol] + H+ [cytosol] + Maltoheptaose [cytosol] + Phosphate [cytosol]. MALTHPabc, no gene assigned.
- Magnesium [extracellular space] → Magnesium [cytosol]. Magnesium transport in/out via permease (no H+), encoded by WP_002700426.1 or WP_002705678.1.
- H+ [extracellular space] + Mn2+ [extracellular space] → H+ [cytosol] + Mn2+ [cytosol]. Manganese transport in via proton symport, encoded by WP_075164065.1.
- H+ [periplasm] + Ammonium [periplasm] → H+ [cytosol] + Ammonium [cytosol]. Ammonia ireversible transport (periplasm), encoded by WP_002694928.1.
- H+ [periplasm] + Undecaprenyl diphosphate galactose-rhamnose-mannose-abequose-acetyl [cytosol] → H+ [cytosol] + Undecaprenyl diphosphate galactose-rhamnose-mannose-abequose-acetyl [periplasm]. O-antigen unit (O5) translocase, no gene assigned.
- Undecaprenyl diphosphate galactose-rhamnose-mannose-abequose-acetyl [periplasm] → Undecaprenyl diphosphate galactose-rhamnose-mannose-abequose-acetyl [extracellular space]. O-antigen unit (O5) translocase, no gene assigned.
- Phthiocerol dimycocerosate A (Mtb) [cytosol] → Phthiocerol dimycocerosate A (Mtb) [extracellular space]. Pdima translocase, no gene assigned.
- ATP [cytosol] + H2O [cytosol] + Phosphate [extracellular space] → ADP [cytosol] + H+ [cytosol] + 2 Phosphate [cytosol]. Phosphate transport via ABC system (EC 3.6.3.27), encoded by WP_002703455.1 or (WP_002703455.1 and WP_002703463.1 and WP_002703466.1 and WP_002703468.1).
- 3 Sodium [extracellular space] + Phosphate [extracellular space] → 3 Sodium [cytosol] + Phosphate [cytosol]. Phosphate transport in/out via three Na+ symporter, encoded by WP_002693201.1 or WP_045113845.1.
- ATP [cytosol] + H2O [cytosol] + L-Proline [extracellular space] → ADP [cytosol] + H+ [cytosol] + Phosphate [cytosol] + L-Proline [cytosol]. L-proline transport via ABC system, encoded by WP_002705893.1 and WP_082226660.1.
- H+ [extracellular space] + O-Phospho-L-serine [extracellular space] ⇌ H+ [cytosol] + O-Phospho-L-serine [cytosol]. O Phospho L serine transport in via proton symport, no gene assigned.
- H+ [extracellular space] + Sulfate [extracellular space] → H+ [cytosol] + Sulfate [cytosol]. Sulfate transport in via proton symport, encoded by WP_002692756.1 or WP_002699507.1.
- Sulfur [extracellular space] ⇌ Sulfur [cytosol]. Sulfur diffusion, spontaneous (no gene).
- H+ [extracellular space] + Thymidine [extracellular space] → H+ [cytosol] + Thymidine [cytosol]. Thymidine transport in via proton symport, encoded by WP_002695672.1.
- Phosphoenolpyruvate [cytosol] + Trehalose [extracellular space] → Pyruvate [cytosol] + Alpha,alpha'-Trehalose 6-phosphate [cytosol]. Trehalose transport via PEP:Pyr PTS (EC 2.7.1.69), no gene assigned.
- H+ [periplasm] + Tetradecanoate (n-C14:0) [periplasm] → H+ [cytosol] + Tetradecanoate (n-C14:0) [cytosol]. Tetradecanoate transport via proton symport, encoded by WP_002699111.1.
- H+ [extracellular space] + Urate [extracellular space] ⇌ H+ [cytosol] + Urate [cytosol]. Urate permease, no gene assigned.
- Zinc [cytosol] + H+ [extracellular space] + Potassium [extracellular space] → H+ [cytosol] + Potassium [cytosol] + Zinc [extracellular space]. Zinc transport out via antiport, encoded by WP_002693442.1.